Gluconeogenesis in Streptomyces qinzhouensis

Class: Carbohydrate biosynthesis. Proteins placed by automatic annotation (unreviewed entries).

Member: phosphoenolpyruvate carboxykinase (GTP) (EC 4.1.1.32). Genes: pckG (FQU76_21935, A0A5B8IJP9)
  oxaloacetate + GTP = phosphoenolpyruvate + GDP + CO2 [RHEA:10388]
Member: fructose-bisphosphatase (EC 3.1.3.11). Genes: glpX (FQU76_22520, A0A5B8JBR8)
  beta-D-fructose 1,6-bisphosphate + H2O = beta-D-fructose 6-phosphate + phosphate [RHEA:11064]
Member: glucose-6-phosphate isomerase (EC 5.3.1.9). Genes: pgi (FQU76_06315, A0A5B8J341)
  alpha-D-glucose 6-phosphate = beta-D-fructose 6-phosphate [RHEA:11816]
Member: triose-phosphate isomerase (EC 5.3.1.1). Genes: tpiA (FQU76_06330, A0A5B8ID24)
  D-glyceraldehyde 3-phosphate = dihydroxyacetone phosphate [RHEA:18585]
